Clusters of the STRING functional association network
Organism: Priestia flexa

UDP-N-acetylgalactosamine metabolic process, and UDP-N-acetylglucosamine 2-epimerase: murA, murA-2, AQX54321.1, AQX54596.1, AQX54597.1
Nucleotidyl transferase, and NAD dependent epimerase/dehydratase family: AQX53746.1, AQX54598.1, AQX56445.1, AQX56447.1, AQX55558.1
Glycosyl transferases group 1, and Polysaccharide biosynthesis C-terminal domain: AQX55560.1, AQX55561.1, AQX55562.1, AQX55563.1, AQX55564.1, AQX55565.1
Protein N-linked glycosylation, and Innate Immune System: AQX54318.1, AQX54319.1, AQX54320.1, AQX54322.1, AQX54323.1
Mixed, incl. Phosphotransferase enzyme family, and GlcNAc-PI de-N-acetylase: AQX54945.1, AQX54946.1, AQX54947.1, AQX54948.1, AQX54949.1
Mixed, incl. EamA-like transporter family, and Sulfatase: AQX53109.1, AQX53110.1, murJ, AQX53112.1, AQX53113.1, AQX53114.1, AQX53115.1, AQX53116.1, pgmB, AQX53120.1
EamA-like transporter family, and Glycosyltransferase Family 4: AQX53112.1, AQX53113.1, AQX53114.1, AQX53115.1, AQX53116.1
Mixed, incl. Glyoxalase-like domain, and Glycosyltransferase Family 4: AQX53433.1, AQX53435.1, AQX53437.1, AQX55484.1, AQX55485.1, AQX55486.1
Mixed, incl. Regulation of growth, and Caulimovirus viroplasmin: AQX56359.1, AQX56360.1, AQX56362.1, AQX56363.1, AQX56364.1, AQX56365.1
Mixed, incl. Inositol phosphate metabolism, and Branched-chain amino acid transport system / permease component: AQX54105.1, AQX54106.1, AQX54107.1, AQX54108.1, AQX54109.1, AQX54353.1, AQX54354.1, AQX54355.1, AQX54356.1, BC359_08780, AQX54390.1, AQX54391.1, AQX54643.1, AQX54644.1, AQX54645.1, AQX54646.1, AQX55059.1, AQX55060.1, AQX55061.1, AQX55062.1, AQX55063.1, AQX55441.1, AQX55442.1, AQX55443.1, AQX55601.1, AQX55602.1, iolE, iolD, iolC, iolG, AQX55608.1, BC359_15725, AQX55610.1, AQX55641.1, AQX56520.1, rbsB, rbsC, rbsA, rbsD, rbsK, AQX55684.1, AQX56242.1, AQX56243.1
Mixed, incl. Inositol phosphate metabolism, and Oxidoreductase family, C-terminal alpha/beta domain: AQX54353.1, AQX54354.1, AQX54355.1, AQX54356.1, AQX54643.1, AQX54644.1, AQX54645.1, AQX54646.1, AQX55059.1, AQX55060.1, AQX55061.1, AQX55062.1, AQX55063.1, AQX55601.1, AQX55602.1, iolE, iolD, iolC, iolG, AQX55608.1, AQX55641.1, AQX56520.1
Inositol phosphate metabolism, and Oxidoreductase family, C-terminal alpha/beta domain: AQX54643.1, AQX54644.1, AQX54645.1, AQX54646.1, AQX55059.1, AQX55060.1, AQX55061.1, AQX55062.1, AQX55063.1, AQX55602.1, iolE, iolD, iolC, iolG, AQX55608.1, AQX55641.1, AQX56520.1
Inositol phosphate metabolism, and Xylose isomerase-like TIM barrel: AQX54643.1, AQX54644.1, AQX54645.1, AQX54646.1, AQX55602.1, iolE, iolD, iolC, iolG, AQX55608.1, AQX55641.1, AQX56520.1
Inositol metabolic process: AQX55602.1, iolE, iolD, iolC, iolG
Oxidoreductase family, C-terminal alpha/beta domain, and Xylose isomerase-like TIM barrel: AQX55059.1, AQX55060.1, AQX55061.1, AQX55062.1, AQX55063.1
Mixed, incl. Branched-chain amino acid transport system / permease component, and Pentose transmembrane transport: AQX54105.1, AQX54106.1, AQX54107.1, AQX54108.1, AQX54109.1, BC359_08780, AQX54390.1, AQX54391.1, AQX55441.1, AQX55442.1, AQX55443.1, BC359_15725, AQX55610.1, rbsB, rbsC, rbsA, rbsD, rbsK, AQX55684.1, AQX56242.1, AQX56243.1
Mixed, incl. Pentose transmembrane transport, and D-ribose metabolic process: AQX55441.1, AQX55442.1, AQX55443.1, BC359_15725, AQX55610.1, rbsB, rbsC, rbsA, rbsD, rbsK, AQX55684.1
D-ribose metabolic process, and Periplasmic binding protein domain: rbsB, rbsC, rbsA, rbsD, rbsK
Branched-chain amino acid transport system / permease component, and ABC transporter: AQX54105.1, AQX54106.1, AQX54107.1, AQX54108.1, AQX54109.1
Mixed, incl. Helix_turn_helix gluconate operon transcriptional repressor, and Helix_turn_helix, arabinose operon control protein: BC359_03850, BC359_08250, AQX54296.1, AQX54297.1, AQX54360.1, BC359_08730, AQX54416.1, AQX54663.1, AQX54664.1, AQX54665.1, AQX54691.1, BC359_10525, AQX56470.1, AQX54886.1, AQX56481.1, AQX56482.1, AQX55044.1, AQX55222.1, AQX55223.1, AQX55502.1, AQX55509.1, AQX55510.1, sstT, AQX55686.1, BC359_16410, AQX55741.1, AQX55823.1, AQX56076.1, AQX56128.1, AQX56130.1, AQX56131.1, AQX56132.1, AQX56133.1, AQX56134.1, AQX56158.1, AQX56556.1, AQX56332.1, AQX56333.1, AQX56334.1, potA, AQX56336.1, budA
Mixed, incl. Helix_turn_helix gluconate operon transcriptional repressor, and Helix_turn_helix, arabinose operon control protein: BC359_03850, BC359_08730, AQX54416.1, AQX54663.1, AQX54664.1, AQX54665.1, AQX54691.1, BC359_10525, AQX56470.1, AQX54886.1, AQX56481.1, AQX56482.1, AQX55044.1, AQX55222.1, AQX55223.1, AQX55502.1, AQX55509.1, AQX55510.1, sstT, AQX55686.1, BC359_16410, AQX55741.1, AQX55823.1, AQX56128.1, AQX56130.1, AQX56131.1, AQX56132.1, AQX56133.1, AQX56134.1, AQX56158.1
Mixed, incl. Helix_turn_helix gluconate operon transcriptional repressor, and Cupin domain: BC359_03850, BC359_08730, AQX54416.1, AQX54663.1, AQX54664.1, AQX54665.1, AQX54691.1, BC359_10525, AQX55222.1, AQX55223.1, AQX55502.1, AQX55509.1, AQX55510.1, sstT, AQX55686.1, BC359_16410, AQX55741.1, AQX55823.1, AQX56128.1, AQX56130.1, AQX56131.1, AQX56132.1, AQX56133.1, AQX56134.1, AQX56158.1
Mixed, incl. Helix_turn_helix gluconate operon transcriptional repressor, and Cupin domain: BC359_03850, BC359_08730, AQX54416.1, AQX54663.1, AQX54664.1, AQX54665.1, AQX54691.1, BC359_10525, AQX55502.1, AQX55686.1, BC359_16410, AQX55741.1, AQX55823.1, AQX56128.1, AQX56130.1, AQX56131.1, AQX56132.1, AQX56133.1, AQX56134.1, AQX56158.1
Helix_turn_helix gluconate operon transcriptional repressor, and Helix_turn_helix, arabinose operon control protein: BC359_03850, BC359_08730, AQX54416.1, AQX54691.1, BC359_10525, AQX55502.1, AQX55686.1, BC359_16410, AQX55741.1, AQX55823.1, AQX56128.1, AQX56158.1
Helix_turn_helix gluconate operon transcriptional repressor: BC359_03850, AQX54416.1, AQX54691.1, AQX55502.1, AQX55686.1, BC359_16410, AQX55741.1
Mixed, incl. rRNA methyltransferase activity, and Response to bacterium: AQX53990.1, AQX53991.1, priA, def, fmt, rsmB, rlmN, AQX54000.1, pknB, rsgA, AQX54004.1
Mixed, incl. Fructose-bisphosphate aldolase class-II, and NAD-binding of NADP-dependent 3-hydroxyisobutyrate dehydrogenase: AQX56130.1, AQX56131.1, AQX56132.1, AQX56133.1, AQX56134.1
Mixed, incl. Biosynthesis of various secondary metabolites - part 2, and Sodium:dicarboxylate symporter family: AQX55222.1, AQX55223.1, AQX55509.1, AQX55510.1, sstT
Mixed, incl. rRNA methyltransferase activity, and Response to bacterium: def, fmt, rsmB, rlmN, AQX54000.1, pknB
Mixed, incl. L-phosphoserine phosphatase activity, and AraC-like ligand binding domain: AQX56470.1, AQX54886.1, AQX56481.1, AQX56482.1, AQX55044.1
Mixed, incl. Polyamine transport, and ABC-type polyamine transporter activity: BC359_08250, AQX54296.1, AQX54297.1, AQX54360.1, AQX56076.1, AQX56556.1, AQX56332.1, AQX56333.1, AQX56334.1, potA, AQX56336.1, budA
Polyamine transport, and ABC-type polyamine transporter activity: AQX56332.1, AQX56333.1, AQX56334.1, potA, AQX56336.1
Mostly uncharacterized, incl. Antibiotic metabolic process, and Cytochrome P450: AQX56384.1, AQX53354.1, kapD, gerE, AQX53561.1, AQX53562.1, AQX53563.1, AQX54207.1, AQX54333.1, AQX54334.1, AQX54394.1, AQX54402.1, AQX54403.1, AQX54404.1, AQX54405.1, AQX56439.1, AQX54408.1, BC359_08960, AQX54483.1, AQX54484.1, AQX56448.1, AQX54614.1, AQX54647.1, AQX54666.1, AQX54667.1, AQX54668.1, AQX54669.1, AQX54804.1, AQX54805.1, AQX54806.1, AQX54807.1, AQX54808.1, AQX54835.1, AQX54836.1, AQX54837.1, AQX54838.1, AQX54840.1, AQX54841.1, AQX54842.1, AQX56467.1, AQX54844.1, AQX54845.1, AQX55043.1, AQX55135.1, AQX56487.1, AQX55137.1, AQX55138.1, AQX55139.1, BC359_13395, AQX55418.1, AQX55557.1, AQX55607.1, AQX55852.1, csaA, AQX56157.1
Mostly uncharacterized, incl. AAA domain, and Major Facilitator Superfamily: gerE, AQX53561.1, AQX53562.1, AQX53563.1, AQX54333.1, AQX54334.1, AQX54394.1, AQX54402.1, AQX54403.1, AQX54404.1, AQX54405.1, AQX56439.1, AQX54408.1, AQX54647.1, AQX54835.1, AQX54836.1, AQX54837.1, AQX54838.1, AQX54841.1, AQX54842.1, AQX56467.1, AQX54844.1, AQX54845.1, AQX55607.1, csaA, AQX56157.1
Mostly uncharacterized, incl. Major Facilitator Superfamily, and Putative tRNA binding domain: gerE, AQX53561.1, AQX53562.1, AQX53563.1, AQX54333.1, AQX54334.1, AQX54394.1, AQX54402.1, AQX54403.1, AQX54404.1, AQX54405.1, AQX56439.1, AQX54408.1, AQX54647.1, AQX55607.1, csaA, AQX56157.1
Transcription cis-regulatory region binding, and Major Facilitator Superfamily: AQX54333.1, AQX54334.1, AQX54394.1, AQX54647.1, AQX55607.1
Mixed, incl. Antibiotic metabolic process, and LysR substrate binding domain: AQX54402.1, AQX54403.1, AQX54404.1, AQX54405.1, AQX56439.1
AAA domain, and Enzyme inhibitor activity: AQX54841.1, AQX54842.1, AQX56467.1, AQX54844.1, AQX54845.1
Mostly uncharacterized, incl. Cytochrome P450, and Glycosyltransferase family 28 C-terminal domain: AQX56384.1, AQX53354.1, kapD, AQX54207.1, BC359_08960, AQX54483.1, AQX54484.1, AQX56448.1, AQX54614.1, AQX54804.1, AQX54805.1, AQX54806.1, AQX54807.1, AQX54808.1, AQX54840.1, AQX55043.1, AQX55135.1, BC359_13395, AQX55418.1, AQX55557.1, AQX55852.1
Mixed, incl. Cytochrome P450, and Glycosyltransferase family 28 C-terminal domain: BC359_08960, AQX56448.1, AQX54614.1, AQX54804.1, AQX54805.1, AQX54806.1, AQX54807.1, AQX54808.1, AQX54840.1, AQX55043.1, AQX55135.1, BC359_13395, AQX55418.1, AQX55557.1, AQX55852.1
